Glycogen biosynthesis in Alternaria arborescens

Class: Glycan biosynthesis. Proteins placed by automatic annotation (unreviewed entries).

Member: glycogen(starch) synthase (EC 2.4.1.11). Genes: AA0113_g2573 (A0A4Q4SK51)
  [(1->4)-alpha-D-glucosyl](n) + UDP-alpha-D-glucose = [(1->4)-alpha-D-glucosyl](n+1) + UDP + H(+) [RHEA:18549]
Other members. Genes: AA0113_g7654 (A0A4Q4RNC6), AA0113_g6502 (A0A4Q4RX92)
